# Fatty acid biosynthesis - Salinimicrobium tongyeongense
KEGG pathway sahn00061
Organism: Salinimicrobium tongyeongense (Prokaryotes > Bacteria > Bacteroidota > Salinimicrobium)
The steps and any description are KEGG's general ones. This genome's genes are matched to them by orthology.
Only part of this genome's gene assignments is listed here.
Class: Metabolism > Lipid metabolism

Fatty acid biosynthesis, elongation (module M00083, complete in this genome):
Step 1: Acetyl-[acyl-carrier protein] + Malonyl-[acyl-carrier protein] => Acetoacetyl-[acp]. Acetyl-[acyl-carrier protein] + Malonyl-[acyl-carrier protein] <=> Acetoacetyl-[acp] + CO2 + Acyl-carrier protein (R04355, EC 2.3.1.179). Catalysed by 3-oxoacyl-[acyl-carrier-protein] synthase II: fabF (JRG66_08005).
Step 2: Acetoacetyl-[acp] <=> (3R)-3-Hydroxybutanoyl-[acyl-carrier protein]. (3R)-3-Hydroxybutanoyl-[acyl-carrier protein] + NADP+ <=> Acetoacetyl-[acp] + NADPH + H+ (R04533, EC 1.1.1.100). Catalysed by 3-oxoacyl-[acyl-carrier protein] reductase: fabG (JRG66_13815).
Step 3: (3R)-3-Hydroxybutanoyl-[acyl-carrier protein] <=> But-2-enoyl-[acyl-carrier protein]. (3R)-3-Hydroxybutanoyl-[acyl-carrier protein] <=> But-2-enoyl-[acyl-carrier protein] + H2O (R04428, EC 4.2.1.59). Catalysed by 3-hydroxyacyl-[acyl-carrier-protein] dehydratase: JRG66_14685; UDP-3-O-[3-hydroxymyristoyl] N-acetylglucosamine deacetylase / 3-hydroxyacyl-[acyl-carrier-protein] dehydratase: JRG66_13785.
Step 4: But-2-enoyl-[acyl-carrier protein] <=> Butyryl-[acp]. Butyryl-[acp] + NAD+ <=> But-2-enoyl-[acyl-carrier protein] + NADH + H+ (R04429, EC 1.3.1.9). Catalysed by enoyl-[acyl-carrier protein] reductase I: JRG66_15375; enoyl-[acyl-carrier protein] reductase II: JRG66_12590. Alternatively: Butyryl-[acp] + NADP+ <=> But-2-enoyl-[acyl-carrier protein] + NADPH + H+ (R04430, EC 1.3.1.10, 1.3.1.104). Catalysed by enoyl-[acyl-carrier protein] reductase I: JRG66_15375; enoyl-[acyl-carrier protein] reductase III: JRG66_14690.
Step 5: Butyryl-[acp] + Malonyl-[acyl-carrier protein] => 3-Oxohexanoyl-[acp]. Butyryl-[acp] + Malonyl-[acyl-carrier protein] <=> 3-Oxohexanoyl-[acp] + CO2 + Acyl-carrier protein (R04952, EC 2.3.1.179). Catalysed by 3-oxoacyl-[acyl-carrier-protein] synthase II: fabF.
Step 6: 3-Oxohexanoyl-[acp] <=> (3R)-3-Hydroxyhexanoyl-[acyl-carrier protein]. (3R)-3-Hydroxyhexanoyl-[acyl-carrier protein] + NADP+ <=> 3-Oxohexanoyl-[acp] + NADPH + H+ (R04953, EC 1.1.1.100). Catalysed by 3-oxoacyl-[acyl-carrier protein] reductase: fabG.
Step 7: (3R)-3-Hydroxyhexanoyl-[acyl-carrier protein] <=> trans-Hex-2-enoyl-[acp]. (3R)-3-Hydroxyhexanoyl-[acyl-carrier protein] <=> trans-Hex-2-enoyl-[acp] + H2O (R04954, EC 4.2.1.59). Catalysed by 3-hydroxyacyl-[acyl-carrier-protein] dehydratase: JRG66_14685; UDP-3-O-[3-hydroxymyristoyl] N-acetylglucosamine deacetylase / 3-hydroxyacyl-[acyl-carrier-protein] dehydratase: JRG66_13785.
Step 8: trans-Hex-2-enoyl-[acp] <=> Hexanoyl-[acp]. Hexanoyl-[acp] + NAD+ <=> trans-Hex-2-enoyl-[acp] + NADH + H+ (R04955, EC 1.3.1.9). Catalysed by enoyl-[acyl-carrier protein] reductase I: JRG66_15375; enoyl-[acyl-carrier protein] reductase II: JRG66_12590. Alternatively: Hexanoyl-[acp] + NADP+ <=> trans-Hex-2-enoyl-[acp] + NADPH + H+ (R04956, EC 1.3.1.10, 1.3.1.104). Catalysed by enoyl-[acyl-carrier protein] reductase I: JRG66_15375; enoyl-[acyl-carrier protein] reductase III: JRG66_14690.
Step 9: Hexanoyl-[acp] + Malonyl-[acyl-carrier protein] => 3-Oxooctanoyl-[acp]. Hexanoyl-[acp] + Malonyl-[acyl-carrier protein] <=> 3-Oxooctanoyl-[acp] + CO2 + Acyl-carrier protein (R04957, EC 2.3.1.179). Catalysed by 3-oxoacyl-[acyl-carrier-protein] synthase II: fabF.
Step 10: 3-Oxooctanoyl-[acp] <=> (3R)-3-Hydroxyoctanoyl-[acyl-carrier protein]. (3R)-3-Hydroxyoctanoyl-[acyl-carrier protein] + NADP+ <=> 3-Oxooctanoyl-[acp] + NADPH + H+ (R04536, EC 1.1.1.100). Catalysed by 3-oxoacyl-[acyl-carrier protein] reductase: fabG.
Step 11: (3R)-3-Hydroxyoctanoyl-[acyl-carrier protein] <=> trans-Oct-2-enoyl-[acp]. (3R)-3-Hydroxyoctanoyl-[acyl-carrier protein] <=> trans-Oct-2-enoyl-[acp] + H2O (R04537, EC 4.2.1.59). Catalysed by 3-hydroxyacyl-[acyl-carrier-protein] dehydratase: JRG66_14685; UDP-3-O-[3-hydroxymyristoyl] N-acetylglucosamine deacetylase / 3-hydroxyacyl-[acyl-carrier-protein] dehydratase: JRG66_13785.
Step 12: trans-Oct-2-enoyl-[acp] <=> Octanoyl-[acp]. Octanoyl-[acp] + NAD+ <=> trans-Oct-2-enoyl-[acp] + NADH + H+ (R04958, EC 1.3.1.9). Catalysed by enoyl-[acyl-carrier protein] reductase I: JRG66_15375; enoyl-[acyl-carrier protein] reductase II: JRG66_12590. Alternatively: Octanoyl-[acp] + NADP+ <=> trans-Oct-2-enoyl-[acp] + NADPH + H+ (R04959, EC 1.3.1.10, 1.3.1.104). Catalysed by enoyl-[acyl-carrier protein] reductase I: JRG66_15375; enoyl-[acyl-carrier protein] reductase III: JRG66_14690.
Step 13: Octanoyl-[acp] + Malonyl-[acyl-carrier protein] => 3-Oxodecanoyl-[acp]. Octanoyl-[acp] + Malonyl-[acyl-carrier protein] <=> 3-Oxodecanoyl-[acp] + CO2 + Acyl-carrier protein (R04960, EC 2.3.1.179). Catalysed by 3-oxoacyl-[acyl-carrier-protein] synthase II: fabF.
Step 14: 3-Oxodecanoyl-[acp] <=> (3R)-3-Hydroxydecanoyl-[acyl-carrier protein]. (3R)-3-Hydroxydecanoyl-[acyl-carrier protein] + NADP+ <=> 3-Oxodecanoyl-[acp] + NADPH (R04534, EC 1.1.1.100). Catalysed by 3-oxoacyl-[acyl-carrier protein] reductase: fabG.
Step 15: (3R)-3-Hydroxydecanoyl-[acyl-carrier protein] <=> trans-Dec-2-enoyl-[acp]. (3R)-3-Hydroxydecanoyl-[acyl-carrier protein] <=> trans-Dec-2-enoyl-[acp] + H2O (R04535, EC 4.2.1.59). Catalysed by 3-hydroxyacyl-[acyl-carrier-protein] dehydratase: JRG66_14685; UDP-3-O-[3-hydroxymyristoyl] N-acetylglucosamine deacetylase / 3-hydroxyacyl-[acyl-carrier-protein] dehydratase: JRG66_13785.
Step 16: trans-Dec-2-enoyl-[acp] <=> Decanoyl-[acp]. Decanoyl-[acp] + NAD+ <=> trans-Dec-2-enoyl-[acp] + NADH + H+ (R04961, EC 1.3.1.9). Catalysed by enoyl-[acyl-carrier protein] reductase I: JRG66_15375; enoyl-[acyl-carrier protein] reductase II: JRG66_12590. Alternatively: Decanoyl-[acp] + NADP+ <=> trans-Dec-2-enoyl-[acp] + NADPH + H+ (R04962, EC 1.3.1.10, 1.3.1.104). Catalysed by enoyl-[acyl-carrier protein] reductase I: JRG66_15375; enoyl-[acyl-carrier protein] reductase III: JRG66_14690.
Step 17: Decanoyl-[acp] + Malonyl-[acyl-carrier protein] => 3-Oxododecanoyl-[acp]. Decanoyl-[acp] + Malonyl-[acyl-carrier protein] <=> 3-Oxododecanoyl-[acp] + CO2 + Acyl-carrier protein (R04963, EC 2.3.1.179). Catalysed by 3-oxoacyl-[acyl-carrier-protein] synthase II: fabF.
Step 18: 3-Oxododecanoyl-[acp] <=> (3R)-3-Hydroxydodecanoyl-[acyl-carrier protein]. (3R)-3-Hydroxydodecanoyl-[acyl-carrier protein] + NADP+ <=> 3-Oxododecanoyl-[acp] + NADPH + H+ (R04964, EC 1.1.1.100). Catalysed by 3-oxoacyl-[acyl-carrier protein] reductase: fabG.
Step 19: (3R)-3-Hydroxydodecanoyl-[acyl-carrier protein] <=> trans-Dodec-2-enoyl-[acp]. (3R)-3-Hydroxydodecanoyl-[acyl-carrier protein] <=> trans-Dodec-2-enoyl-[acp] + H2O (R04965, EC 4.2.1.59). Catalysed by 3-hydroxyacyl-[acyl-carrier-protein] dehydratase: JRG66_14685; UDP-3-O-[3-hydroxymyristoyl] N-acetylglucosamine deacetylase / 3-hydroxyacyl-[acyl-carrier-protein] dehydratase: JRG66_13785.
Step 20: trans-Dodec-2-enoyl-[acp] <=> Dodecanoyl-[acyl-carrier protein]. Dodecanoyl-[acyl-carrier protein] + NAD+ <=> trans-Dodec-2-enoyl-[acp] + NADH + H+ (R04724, EC 1.3.1.9). Catalysed by enoyl-[acyl-carrier protein] reductase I: JRG66_15375; enoyl-[acyl-carrier protein] reductase II: JRG66_12590. Alternatively: Dodecanoyl-[acyl-carrier protein] + NADP+ <=> trans-Dodec-2-enoyl-[acp] + NADPH + H+ (R04725, EC 1.3.1.10, 1.3.1.104). Catalysed by enoyl-[acyl-carrier protein] reductase I: JRG66_15375; enoyl-[acyl-carrier protein] reductase III: JRG66_14690.
Step 21: Dodecanoyl-[acyl-carrier protein] + Malonyl-[acyl-carrier protein] => 3-Oxotetradecanoyl-[acp]. Dodecanoyl-[acyl-carrier protein] + Malonyl-[acyl-carrier protein] <=> 3-Oxotetradecanoyl-[acp] + CO2 + Acyl-carrier protein (R04726, EC 2.3.1.179). Catalysed by 3-oxoacyl-[acyl-carrier-protein] synthase II: fabF.
Step 22: 3-Oxotetradecanoyl-[acp] <=> (3R)-3-Hydroxytetradecanoyl-[acyl-carrier protein]. (3R)-3-Hydroxytetradecanoyl-[acyl-carrier protein] + NADP+ <=> 3-Oxotetradecanoyl-[acp] + NADPH + H+ (R04566, EC 1.1.1.100). Catalysed by 3-oxoacyl-[acyl-carrier protein] reductase: fabG.
Step 23: (3R)-3-Hydroxytetradecanoyl-[acyl-carrier protein] <=> trans-Tetradec-2-enoyl-[acp]. (3R)-3-Hydroxytetradecanoyl-[acyl-carrier protein] <=> trans-Tetradec-2-enoyl-[acp] + H2O (R04568, EC 4.2.1.59). Catalysed by 3-hydroxyacyl-[acyl-carrier-protein] dehydratase: JRG66_14685; UDP-3-O-[3-hydroxymyristoyl] N-acetylglucosamine deacetylase / 3-hydroxyacyl-[acyl-carrier-protein] dehydratase: JRG66_13785.
Step 24: trans-Tetradec-2-enoyl-[acp] <=> Tetradecanoyl-[acp]. Tetradecanoyl-[acp] + NAD+ <=> trans-Tetradec-2-enoyl-[acp] + NADH + H+ (R04966, EC 1.3.1.9). Catalysed by enoyl-[acyl-carrier protein] reductase I: JRG66_15375; enoyl-[acyl-carrier protein] reductase II: JRG66_12590. Alternatively: Tetradecanoyl-[acp] + NADP+ <=> trans-Tetradec-2-enoyl-[acp] + NADPH + H+ (R04967, EC 1.3.1.10, 1.3.1.104). Catalysed by enoyl-[acyl-carrier protein] reductase I: JRG66_15375; enoyl-[acyl-carrier protein] reductase III: JRG66_14690.
Step 25: Tetradecanoyl-[acp] + Malonyl-[acyl-carrier protein] => 3-Oxohexadecanoyl-[acp]. Tetradecanoyl-[acp] + Malonyl-[acyl-carrier protein] <=> 3-Oxohexadecanoyl-[acp] + CO2 + Acyl-carrier protein (R04968, EC 2.3.1.179). Catalysed by 3-oxoacyl-[acyl-carrier-protein] synthase II: fabF.
Step 26: 3-Oxohexadecanoyl-[acp] <=> (3R)-3-Hydroxypalmitoyl-[acyl-carrier protein]. (3R)-3-Hydroxypalmitoyl-[acyl-carrier protein] + NADP+ <=> 3-Oxohexadecanoyl-[acp] + NADPH + H+ (R04543, EC 1.1.1.100). Catalysed by 3-oxoacyl-[acyl-carrier protein] reductase: fabG.
Step 27: (3R)-3-Hydroxypalmitoyl-[acyl-carrier protein] <=> trans-Hexadec-2-enoyl-[acp]. (3R)-3-Hydroxypalmitoyl-[acyl-carrier protein] <=> trans-Hexadec-2-enoyl-[acp] + H2O (R04544, EC 4.2.1.59). Catalysed by 3-hydroxyacyl-[acyl-carrier-protein] dehydratase: JRG66_14685; UDP-3-O-[3-hydroxymyristoyl] N-acetylglucosamine deacetylase / 3-hydroxyacyl-[acyl-carrier-protein] dehydratase: JRG66_13785.
Step 28: trans-Hexadec-2-enoyl-[acp] <=> Hexadecanoyl-[acp]. Hexadecanoyl-[acp] + NAD+ <=> trans-Hexadec-2-enoyl-[acp] + NADH + H+ (R04969, EC 1.3.1.9). Catalysed by enoyl-[acyl-carrier protein] reductase I: JRG66_15375; enoyl-[acyl-carrier protein] reductase II: JRG66_12590. Alternatively: Hexadecanoyl-[acp] + NADP+ <=> trans-Hexadec-2-enoyl-[acp] + NADPH + H+ (R04970, EC 1.3.1.10, 1.3.1.104). Catalysed by enoyl-[acyl-carrier protein] reductase I: JRG66_15375; enoyl-[acyl-carrier protein] reductase III: JRG66_14690.

Fatty acid biosynthesis, initiation (module M00082, complete in this genome):
Step 1: Acetyl-CoA <=> Malonyl-CoA. ATP + Acetyl-CoA + HCO3- <=> ADP + Orthophosphate + Malonyl-CoA (R00742, EC 6.4.1.2). Catalysed by acetyl-CoA carboxylase, biotin carboxylase subunit: accC (JRG66_00140); acetyl-CoA carboxylase carboxyl transferase subunit alpha: JRG66_03560; acetyl-CoA carboxylase carboxyl transferase subunit beta: JRG66_03310; acetyl-CoA carboxylase biotin carboxyl carrier protein: accB (JRG66_07750).
Step 2: Malonyl-CoA => Malonyl-[acyl-carrier protein]. Malonyl-CoA + Acyl-carrier protein <=> CoA + Malonyl-[acyl-carrier protein] (R01626, EC 2.3.1.39). Catalysed by [acyl-carrier-protein] S-malonyltransferase: fabD (JRG66_04815).
Step 3: From the substrate of step 1: Acetyl-CoA => Acetyl-[acyl-carrier protein]. Reaction R01624.
Step 4: Acetyl-[acyl-carrier protein] + Malonyl-[acyl-carrier protein] => Acetoacetyl-[acp]. Reaction R04355 (fabF), as in step 1 of module M00083.
Alternative to steps 3-4: Acetyl-CoA + Malonyl-[acyl-carrier protein] => Acetoacetyl-[acp]. Acetyl-CoA + Malonyl-[acyl-carrier protein] <=> Acetoacetyl-[acp] + CoA + CO2 (R10707, EC 2.3.1.180). Catalysed by 3-oxoacyl-[acyl-carrier-protein] synthase III: JRG66_07745, JRG66_09865, JRG66_12460.

Further reactions:
Hexadecanoic acid => Palmitoyl-CoA. ATP + Hexadecanoic acid + CoA <=> AMP + Palmitoyl-CoA + Diphosphate (R01280, EC 6.2.1.3). Catalysed by long-chain-fatty-acid---CoA ligase: JRG66_06685, JRG66_11075.
Acyl-[acyl-carrier protein] + Malonyl-[acyl-carrier protein] => 3-Oxoacyl-[acyl-carrier protein]. Acyl-[acyl-carrier protein] + Malonyl-[acyl-carrier protein] <=> 3-Oxoacyl-[acyl-carrier protein] + CO2 + Acyl-carrier protein (R02768, EC 2.3.1.179). Catalysed by 3-oxoacyl-[acyl-carrier-protein] synthase II: fabF.
3-Oxoacyl-[acyl-carrier protein] <=> (3R)-3-Hydroxyacyl-[acyl-carrier protein]. (3R)-3-Hydroxyacyl-[acyl-carrier protein] + NADP+ <=> 3-Oxoacyl-[acyl-carrier protein] + NADPH + H+ (R02767, EC 1.1.1.100). Catalysed by 3-oxoacyl-[acyl-carrier protein] reductase: fabG.
(3R)-3-Hydroxyacyl-[acyl-carrier protein] <=> trans-2,3-Dehydroacyl-[acyl-carrier protein]. (3R)-3-Hydroxyacyl-[acyl-carrier protein] <=> trans-2,3-Dehydroacyl-[acyl-carrier protein] + H2O (R10208, EC 4.2.1.59). Catalysed by 3-hydroxyacyl-[acyl-carrier-protein] dehydratase: JRG66_14685; UDP-3-O-[3-hydroxymyristoyl] N-acetylglucosamine deacetylase / 3-hydroxyacyl-[acyl-carrier-protein] dehydratase: JRG66_13785.
trans-2,3-Dehydroacyl-[acyl-carrier protein] <=> Acyl-[acyl-carrier protein]. Acyl-[acyl-carrier protein] + NAD+ <=> trans-2,3-Dehydroacyl-[acyl-carrier protein] + NADH + H+ (R01403, EC 1.3.1.9). Catalysed by enoyl-[acyl-carrier protein] reductase I: JRG66_15375; enoyl-[acyl-carrier protein] reductase II: JRG66_12590.
trans-2,3-Dehydroacyl-[acyl-carrier protein] <=> Acyl-[acyl-carrier protein]. Acyl-[acyl-carrier protein] + NADP+ <=> trans-2,3-Dehydroacyl-[acyl-carrier protein] + NADPH + H+ (R01404, EC 1.3.1.10, 1.3.1.104). Catalysed by enoyl-[acyl-carrier protein] reductase I: JRG66_15375; enoyl-[acyl-carrier protein] reductase III: JRG66_14690.
Hexadecanoyl-[acp] + Malonyl-[acyl-carrier protein] => 3-Oxostearoyl-[acp]. Hexadecanoyl-[acp] + Malonyl-[acyl-carrier protein] <=> 3-Oxostearoyl-[acp] + Acyl-carrier protein + CO2 (R07762, EC 2.3.1.179). Catalysed by 3-oxoacyl-[acyl-carrier-protein] synthase II: fabF.
3-Oxostearoyl-[acp] <=> (3R)-3-Hydroxyoctadecanoyl-[acyl-carrier protein]. 3-Oxostearoyl-[acp] + NADPH + H+ <=> (3R)-3-Hydroxyoctadecanoyl-[acyl-carrier protein] + NADP+ (R07763, EC 1.1.1.100). Catalysed by 3-oxoacyl-[acyl-carrier protein] reductase: fabG.
(3R)-3-Hydroxyoctadecanoyl-[acyl-carrier protein] <=> (2E)-Octadecenoyl-[acp]. (3R)-3-Hydroxyoctadecanoyl-[acyl-carrier protein] <=> (2E)-Octadecenoyl-[acp] + H2O (R07764, EC 2.3.1.-, 4.2.1.-). Catalysed by 3-hydroxyacyl-[acyl-carrier-protein] dehydratase: JRG66_14685.
(2E)-Octadecenoyl-[acp] <=> Octadecanoyl-[acyl-carrier protein]. (2E)-Octadecenoyl-[acp] + NADH + H+ <=> Octadecanoyl-[acyl-carrier protein] + NAD+ (R07765, EC 1.3.1.9). Catalysed by enoyl-[acyl-carrier protein] reductase I: JRG66_15375; enoyl-[acyl-carrier protein] reductase II: JRG66_12590.
Octadecanoyl-[acyl-carrier protein] => Oleoyl-[acyl-carrier protein]. Octadecanoyl-[acyl-carrier protein] + 2 Reduced ferredoxin + Oxygen + 2 H+ <=> Oleoyl-[acyl-carrier protein] + 2 Oxidized ferredoxin + 2 H2O (R03370, EC 1.14.19.2). Catalysed by acyl-[acyl-carrier protein] desaturase: JRG66_08095.
Hexadecanoyl-[acp] => Hexadecenoyl-[acyl-carrier protein]. Hexadecanoyl-[acp] + 2 Reduced ferredoxin + Oxygen + 2 H+ <=> Hexadecenoyl-[acyl-carrier protein] + 2 Oxidized ferredoxin + 2 H2O (R08161, EC 1.14.19.2). Catalysed by acyl-[acyl-carrier protein] desaturase: JRG66_08095.
Long-chain fatty acid => Long-chain acyl-CoA. ATP + Long-chain fatty acid + CoA <=> AMP + Diphosphate + Long-chain acyl-CoA (R00390, EC 6.2.1.3). Catalysed by long-chain-fatty-acid---CoA ligase: JRG66_06685, JRG66_11075.

Modules complete in this genome:
beta-Oxidation, acyl-CoA synthesis (M00086)
Fatty acid biosynthesis, initiation (M00082)
Fatty acid biosynthesis, elongation (M00083)
